Upstream protein: Phldb1
Organism: Mus musculus (translated from human by orthology)
Modification: phosphorylation
Evidence: text mining, prediction, high-throughput screens or automatic expansion of pathway diagrams; not curated as such by hand; the effect may be indirect
Protein name: Pleckstrin homology-like domain family B member 1

Proteins and sites reported downstream:
Rps6kb1: Thr412 [REACH; PMID 20587420]